Carbon fixation in photosynthetic organisms - Orientia tsutsugamushi Boryong
KEGG pathway ots00710
Organism: Orientia tsutsugamushi Boryong (Prokaryotes > Bacteria > Alphaproteobacteria > Orientia)
Derived from the reference map by orthology, which does not show that the pathway is active here.
Class: Metabolism > Energy metabolism

## Reactions
* 3-Phospho-D-glycerate => 3-Phospho-D-glyceroyl phosphate. ATP + 3-Phospho-D-glycerate <=> ADP + 3-Phospho-D-glyceroyl phosphate (R01512, EC 2.7.2.3). Catalysed by phosphoglycerate kinase: OTBS_0951.
* 3-Phospho-D-glyceroyl phosphate => D-Glyceraldehyde 3-phosphate. D-Glyceraldehyde 3-phosphate + Orthophosphate + NAD+ <=> 3-Phospho-D-glyceroyl phosphate + NADH + H+ (R01061, EC 1.2.1.12). Catalysed by glyceraldehyde 3-phosphate dehydrogenase (phosphorylating): gap (OTBS_0952).
* D-Glyceraldehyde 3-phosphate <=> Glycerone phosphate (R01015, EC 5.3.1.1). Catalysed by triosephosphate isomerase (TIM): tpiA (OTBS_0140).
* D-Ribose 5-phosphate <=> D-Ribulose 5-phosphate (R01056, EC 5.3.1.6). Catalysed by ribose 5-phosphate isomerase B: lacA (OTBS_0684).
* Oxaloacetate => (S)-Malate. (S)-Malate + NAD+ <=> Oxaloacetate + NADH + H+ (R00342, EC 1.1.1.37). Catalysed by malate dehydrogenase: mdh (OTBS_1845).
* Pyruvate => Phosphoenolpyruvate. ATP + Pyruvate + Orthophosphate <=> AMP + Phosphoenolpyruvate + Diphosphate (R00206, EC 2.7.9.1). Catalysed by pyruvate, orthophosphate dikinase: ppdK (OTBS_0767).
